Subunit: PON3
Organism: Homo sapiens

Predicted complexes listed under this subunit:
- PON3, CLEC2B [hu.MAP3]
- PON1, PON3 [hu.MAP2, hu.MAP3]